Organism: Spirodela polyrhiza
Source: MapMan bin assignment (MapMan store resource 545)

Genes assigned to this bin (2):
- spipo16g0033300
- spipo1g0041700

MapMan bin: Protein modification > phosphorylation > protein serine/threonine phosphatase superfamily > PPP Fe-Zn-dependent phosphatase families > PP6-class phosphatase
Identifier: 18.4.25.1.5
Parent bin: Protein modification > phosphorylation > protein serine/threonine phosphatase superfamily > PPP Fe-Zn-dependent phosphatase families
